A KEGG organism pathway
Organism: Schizosaccharomyces pombe (fission yeast) (Eukaryotes > Fungi > Ascomycetes > Schizosaccharomycetes)
Projected from a reference pathway through KEGG orthologs, so not all of it need apply to this organism.

Reaction sequence 1:
1. 5-Phospho-alpha-D-ribose 1-diphosphate <=> 1-(5-Phospho-D-ribosyl)-ATP. 1-(5-Phospho-D-ribosyl)-ATP + Diphosphate <=> ATP + 5-Phospho-alpha-D-ribose 1-diphosphate (R01071, EC 2.4.2.17). Catalysed by ATP phosphoribosyltransferase: his1 (2542720).
2. 1-(5-Phospho-D-ribosyl)-ATP => Phosphoribosyl-AMP. 1-(5-Phospho-D-ribosyl)-ATP + H2O <=> Phosphoribosyl-AMP + Diphosphate (R04035, EC 3.6.1.31). Catalysed by phosphoribosyl-AMP cyclohydrolase / phosphoribosyl-ATP pyrophosphohydrolase: his7 (2540290); phosphoribosyl-ATP pyrophosphohydrolase / phosphoribosyl-AMP cyclohydrolase / histidinol dehydrogenase: his2 (2539650).
3. Phosphoribosyl-AMP => 5-(5-Phospho-D-ribosylaminoformimino)-1-(5-phosphoribosyl)-imidazole-4-carboxamide. Phosphoribosyl-AMP + H2O <=> 5-(5-Phospho-D-ribosylaminoformimino)-1-(5-phosphoribosyl)-imidazole-4-carboxamide (R04037, EC 3.5.4.19). Catalysed by phosphoribosyl-AMP cyclohydrolase / phosphoribosyl-ATP pyrophosphohydrolase: his7; phosphoribosyl-ATP pyrophosphohydrolase / phosphoribosyl-AMP cyclohydrolase / histidinol dehydrogenase: his2.
4. 5-(5-Phospho-D-ribosylaminoformimino)-1-(5-phosphoribosyl)-imidazole-4-carboxamide <=> N-(5'-Phospho-D-1'-ribulosylformimino)-5-amino-1-(5''-phospho-D-ribosyl)-4-imidazolecarboxamide (R04640, EC 5.3.1.16). Catalysed by phosphoribosylformimino-5-aminoimidazole carboxamide ribotide isomerase: his6 (2543103).
5. N-(5'-Phospho-D-1'-ribulosylformimino)-5-amino-1-(5''-phospho-D-ribosyl)-4-imidazolecarboxamide => D-erythro-1-(Imidazol-4-yl)glycerol 3-phosphate. N-(5'-Phospho-D-1'-ribulosylformimino)-5-amino-1-(5''-phospho-D-ribosyl)-4-imidazolecarboxamide + L-Glutamine <=> D-erythro-1-(Imidazol-4-yl)glycerol 3-phosphate + 1-(5'-Phosphoribosyl)-5-amino-4-imidazolecarboxamide + L-Glutamate (R04558, EC 4.3.2.10). Catalysed by imidazole glycerol-phosphate synthase: his4 (2541224).
6. D-erythro-1-(Imidazol-4-yl)glycerol 3-phosphate => 3-(Imidazol-4-yl)-2-oxopropyl phosphate. D-erythro-1-(Imidazol-4-yl)glycerol 3-phosphate <=> 3-(Imidazol-4-yl)-2-oxopropyl phosphate + H2O (R03457, EC 4.2.1.19). Catalysed by imidazoleglycerol-phosphate dehydratase: his5 (2540675).
7. 3-(Imidazol-4-yl)-2-oxopropyl phosphate <=> L-Histidinol phosphate. L-Histidinol phosphate + 2-Oxoglutarate <=> 3-(Imidazol-4-yl)-2-oxopropyl phosphate + L-Glutamate (R03243, EC 2.6.1.9). Catalysed by histidinol-phosphate aminotransferase: his3 (2539698).
8. L-Histidinol phosphate => L-Histidinol. L-Histidinol phosphate + H2O <=> L-Histidinol + Orthophosphate (R03013, EC 3.1.3.15). Catalysed by histidinol-phosphatase (PHP family): SPOM_SPCC1672.01 (2538785).
9. L-Histidinol => L-Histidinal. L-Histidinol + NAD+ <=> L-Histidinal + NADH + H+ (R03012, EC 1.1.1.23). Catalysed by phosphoribosyl-ATP pyrophosphohydrolase / phosphoribosyl-AMP cyclohydrolase / histidinol dehydrogenase: his2.
10. L-Histidinal => L-Histidine. L-Histidinal + H2O + NAD+ <=> L-Histidine + NADH + H+ (R01163, EC 1.1.1.23). Catalysed by phosphoribosyl-ATP pyrophosphohydrolase / phosphoribosyl-AMP cyclohydrolase / histidinol dehydrogenase: his2.

Reaction sequence 2:
1. L-Histidine => Hercynine. L-Histidine + 3 S-Adenosyl-L-methionine + H+ <=> Hercynine + 3 S-Adenosyl-L-homocysteine (R01169, EC 2.1.1.44). Catalysed by L-histidine Nalpha-methyltransferase / hercynylcysteine S-oxide synthase: egt1 (2539656).
2. Hercynine => S-(Hercyn-2-yl)-L-cysteine S-oxide. Hercynine + L-Cysteine + Oxygen <=> S-(Hercyn-2-yl)-L-cysteine S-oxide + H2O (R11014, EC 1.21.3.10). Catalysed by L-histidine Nalpha-methyltransferase / hercynylcysteine S-oxide synthase: egt1.
3. S-(Hercyn-2-yl)-L-cysteine S-oxide => Ergothioneine. S-(Hercyn-2-yl)-L-cysteine S-oxide + Reduced acceptor <=> Ergothioneine + Pyruvate + Ammonia + Acceptor (R11023, EC 4.4.1.36). Catalysed by hercynylcysteine S-oxide lyase: egt2 (2541092).

Further reactions:
  Imidazole-4-acetaldehyde => Imidazole-4-acetate. Imidazole-4-acetaldehyde + NAD+ + H2O <=> Imidazole-4-acetate + NADH + H+ (R04065, EC 1.2.1.3). Catalysed by aldehyde dehydrogenase (NAD+): atd2 (2543659), atd1 (2542976).
  Carnosine => beta-Alanyl-N(pi)-methyl-L-histidine. S-Adenosyl-L-methionine + Carnosine <=> S-Adenosyl-L-homocysteine + beta-Alanyl-N(pi)-methyl-L-histidine (R02144, EC 2.1.1.22). Catalysed by carnosine N-methyltransferase: SPOM_SPBC1778.07 (2540132).

Compounds on the reference map, across all species:
L-Glutamate; 2-Oxoglutarate; L-Aspartate; 5-Phospho-alpha-D-ribose 1-diphosphate; L-Histidine; Carnosine; Histamine; N-Formimino-L-glutamate; Urocanate; L-Histidinol; N-Formyl-L-aspartate; N-Formyl-L-glutamate; L-Histidinol phosphate; N(pi)-Methyl-L-histidine; beta-Alanyl-N(pi)-methyl-L-histidine; 3-(Imidazol-4-yl)-2-oxopropyl phosphate; L-Histidinal; 1-(5-Phospho-D-ribosyl)-ATP; Phosphoribosyl-AMP; Imidazole-4-acetate; Imidazol-5-yl-pyruvate; N-Formimino-L-aspartate; 4-Imidazolone-5-propanoate; 1-(5-Phosphoribosyl)imidazole-4-acetate; D-erythro-1-(Imidazol-4-yl)glycerol 3-phosphate; 1-(5'-Phosphoribosyl)-5-amino-4-imidazolecarboxamide; 5-(5-Phospho-D-ribosylaminoformimino)-1-(5-phosphoribosyl)-imidazole-4-carboxamide; N-(5'-Phospho-D-1'-ribulosylformimino)-5-amino-1-(5''-phospho-D-ribosyl)-4-imidazolecarboxamide; N-Methylhistamine; Imidazole-4-acetaldehyde; (1-Ribosylimidazole)-4-acetate; 4-Imidazolone-5-acetate; 4-(beta-Acetylaminoethyl)imidazole; Hydantoin-5-propionate; Imidazole lactate; Ergothioneine; Thiourocanic acid; 4-Oxoglutaramate; Hercynine; Methylimidazole acetaldehyde; Methylimidazoleacetic acid; N-Carbamyl-L-glutamate; Isoglutamine; Formylisoglutamine; Dihydrourocanate; S-(Hercyn-2-yl)-L-cysteine S-oxide; gamma-L-Glutamyl-S-(hercyn-2-yl)-L-cysteine S-oxide

Name of this pathway: Histidine metabolism - Schizosaccharomyces pombe (fission yeast)
KEGG pathway spo00340
Class: Metabolism > Amino acid metabolism

Modules complete in this genome:
  Histidine biosynthesis, PRPP => histidine (M00026)
  Ergothioneine biosynthesis, fungi, histidine => ergothioneine (M01061)

Related pathways:
  Pentose phosphate pathway; Purine metabolism; Alanine, aspartate and glutamate metabolism
